Organism: Paracoccus contaminans. Proteins placed by automatic annotation (unreviewed entries).

Member: molybdopterin synthase (EC 2.8.1.12). Genes: B0A89_02995 (A0A1W6CV69)
  2 [molybdopterin-synthase sulfur-carrier protein]-C-terminal-Gly-aminoethanethioate + cyclic pyranopterin phosphate + H2O = molybdopterin + 2 [molybdopterin-synthase sulfur-carrier protein]-C-terminal Gly-Gly + 2 H(+) [RHEA:26333]
Member: molybdopterin molybdotransferase (EC 2.10.1.1). Genes: B0A89_01165 (A0A1W6D0J3)
  adenylyl-molybdopterin + molybdate = Mo-molybdopterin + AMP + H(+) [RHEA:35047]
Member: GTP 3',8-cyclase (EC 4.1.99.22). Genes: moaA (B0A89_01445, A0A1W6D0K3)
  GTP + AH2 + S-adenosyl-L-methionine = (8S)-3',8-cyclo-7,8-dihydroguanosine 5'-triphosphate + 5'-deoxyadenosine + L-methionine + A + H(+) [RHEA:49576]
Member: cyclic pyranopterin monophosphate synthase (EC 4.6.1.17). Genes: moaC (B0A89_01160, A0A1W6CUB4)
  (8S)-3',8-cyclo-7,8-dihydroguanosine 5'-triphosphate = cyclic pyranopterin phosphate + diphosphate [RHEA:49580]

Pathway: molybdopterin biosynthesis (cofactor biosynthesis) in Paracoccus contaminans.
